Selenocompound metabolism - Streptomyces galilaeus
KEGG pathway sgal00450
Organism: Streptomyces galilaeus (Prokaryotes > Bacteria > Actinomycetota > Streptomyces)
Genes are placed on KEGG's reference pathway by orthology. The organism may not use every step.
Class: Metabolism > Metabolism of other amino acids

## Reactions
  L-Selenocysteine => L-Alanine + Hydrogen selenide. L-Selenocysteine + Reduced acceptor <=> Hydrogen selenide + L-Alanine + Acceptor (R03599, EC 4.4.1.16). Catalysed by cysteine desulfurase / selenocysteine lyase: CP966_08265.
  Selenate => Adenylyl selenate. ATP + Selenate <=> Diphosphate + Adenylyl selenate (R04929, EC 2.7.7.4). Catalysed by sulfate adenylyltransferase subunit 1: CP966_28560; sulfate adenylyltransferase subunit 2: cysD (CP966_28565).
  Se-Methyl-L-selenocysteine => Methaneselenol. Se-Methyl-L-selenocysteine + H2O <=> Pyruvate + Ammonia + Methaneselenol (R09366, EC 4.4.1.1). Catalysed by cystathionine gamma-lyase: CP966_18050.
  L-Selenocysteine => L-Selenocystathionine. O-Phosphorylhomoserine + L-Selenocysteine <=> L-Selenocystathionine + Orthophosphate (R04944, EC 2.5.1.48). Catalysed by cystathionine gamma-synthase: CP966_23125.
  L-Selenocystathionine => Selenohomocysteine. L-Selenocystathionine + H2O <=> Selenohomocysteine + Ammonia + Pyruvate (R04941, EC 4.4.1.13). Catalysed by cysteine-S-conjugate beta-lyase: CP966_32915.
  Selenohomocysteine => L-Selenomethionine. Selenohomocysteine + 5-Methyltetrahydropteroyltri-L-glutamate <=> L-Selenomethionine + Tetrahydropteroyltri-L-glutamate (R09365, EC 2.1.1.13). Catalysed by 5-methyltetrahydrofolate--homocysteine methyltransferase: metH (CP966_06740).
  L-Selenomethionine => Methaneselenol. L-Selenomethionine + H2O <=> Methaneselenol + Ammonia + 2-Oxobutanoate (R04770, EC 4.4.1.1, 4.4.1.11). Catalysed by cystathionine gamma-lyase: CP966_18050; methionine-gamma-lyase: CP966_04725.
  L-Selenomethionine => Selenomethionyl-tRNA(Met). ATP + L-Selenomethionine + tRNA(Met) <=> AMP + Diphosphate + Selenomethionyl-tRNA(Met) (R04773, EC 6.1.1.10). Catalysed by methionyl-tRNA synthetase: CP966_18790.
  L-Selenocysteine => L-Selenocystathionine. O-Succinyl-L-homoserine + L-Selenocysteine <=> L-Selenocystathionine + Succinate (R04946, EC 2.5.1.48). Catalysed by cystathionine gamma-synthase: CP966_23125.
  Selenite => Hydrogen selenide. Hydrogen selenide + 3 NADP+ + 3 H2O <=> Selenite + 3 NADPH + 5 H+ (R03596, EC 1.8.1.9). Catalysed by thioredoxin reductase (NADPH): trxB (CP966_18230), CP966_33555.
  Methylselenic acid => Methaneselenol. 2 NADPH + 2 H+ + Methylselenic acid <=> 2 NADP+ + 2 H2O + Methaneselenol (R09372, EC 1.8.1.9). Catalysed by thioredoxin reductase (NADPH): trxB, CP966_33555.
